2-deoxy-D-ribose 1-phosphate degradation in Marinococcus luteus

Class: Carbohydrate degradation. Proteins placed by automatic annotation (unreviewed entries).

Sub-pathway: D-glyceraldehyde 3-phosphate and acetaldehyde from 2-deoxy-alpha-D-ribose 1-phosphate
Step 2 of 2: deoxyribose-phosphate aldolase (EC 4.1.2.4). Genes: deoC (SAMN05421781_0998, A0A1H2S1T6)
  2-deoxy-D-ribose 5-phosphate = D-glyceraldehyde 3-phosphate + acetaldehyde [RHEA:12821]
